L-kynurenine degradation in Bacillus timonensis

Class: Amino-acid degradation. Proteins placed by automatic annotation (unreviewed entries).

Sub-pathway: L-alanine and anthranilate from L-kynurenine
Step 1 of 1: kynureninase (EC 3.7.1.3). Genes: kynU (E1I69_07980, A0A4V3V849)
  3-hydroxy-L-kynurenine + H2O = 3-hydroxyanthranilate + L-alanine + H(+) [RHEA:25143]
  L-kynurenine + H2O = anthranilate + L-alanine + H(+) [RHEA:16813]
